1-deoxy-D-xylulose 5-phosphate biosynthesis in Centipeda periodontii DSM 2778

Class: Metabolic intermediate biosynthesis. Proteins placed by automatic annotation (unreviewed entries).

Other members. Genes: dxs2 (HMPREF9081_0339, F5RJA4), dxs3 (HMPREF9081_0340, F5RJA5)
